Pathway: Flavone and flavonol biosynthesis - Pyrus x bretschneideri (Chinese white pear)
KEGG pathway pxb00944
Organism: Pyrus x bretschneideri (Chinese white pear) (Eukaryotes > Plants > Eudicots > Rose family)
Genes are placed on KEGG's reference pathway by orthology. The organism may not use every step.
Class: Metabolism > Biosynthesis of other secondary metabolites

Flavones and flavonols (3-hydroxyflavones) are common flavonoids in the plant kingdom. They are synthesized as part of the flavonoid modification pathways in aglycone and glucoside forms.

Reactions:
  Apigenin => Luteolin. Apigenin + [Reduced NADPH---hemoprotein reductase] + Oxygen <=> Luteolin + [Oxidized NADPH---hemoprotein reductase] + H2O (R06537, EC 1.14.14.82). Catalysed by flavonoid 3'-monooxygenase: 103930751.
  Kaempferol => Quercetin. Kaempferol + [Reduced NADPH---hemoprotein reductase] + Oxygen <=> Quercetin + [Oxidized NADPH---hemoprotein reductase] + H2O (R06538, EC 1.14.14.82). Catalysed by flavonoid 3'-monooxygenase: 103930751.
  Isoquercitrin => Quercetin 3-O-beta-D-glucosyl-(1->2)-beta-D-glucoside. Isoquercitrin + UDP-glucose <=> Quercetin 3-O-beta-D-glucosyl-(1->2)-beta-D-glucoside + UDP (R06812, EC 2.4.1.239). Catalysed by flavonol-3-O-glucoside/galactoside glucosyltransferase: 103944146, 103944147, 103944402, 103944409.
  Myricetin => Laricitrin. Myricetin + S-Adenosyl-L-methionine <=> Laricitrin + S-Adenosyl-L-homocysteine (R06815, EC 2.1.1.267). Catalysed by flavonoid O-methyltransferase: 103961472, 103965012, 103929948.
  Laricitrin => Syringetin. Laricitrin + S-Adenosyl-L-methionine <=> Syringetin + S-Adenosyl-L-homocysteine (R06816, EC 2.1.1.267). Catalysed by flavonoid O-methyltransferase: 103961472, 103965012, 103929948.
  Kaempferol 3-O-glucoside => Kaempferol 3-O-beta-D-glucosyl-(1->2)-beta-D-glucoside. Kaempferol 3-O-glucoside + UDP-glucose <=> Kaempferol 3-O-beta-D-glucosyl-(1->2)-beta-D-glucoside + UDP (R06804, EC 2.4.1.239). Catalysed by flavonol-3-O-glucoside/galactoside glucosyltransferase: 103944146, 103944147, 103944402, 103944409.
  Kaempferol-3-O-galactoside => Kaempferol 3-O-beta-D-glucosylgalactoside. Kaempferol-3-O-galactoside + UDP-glucose <=> Kaempferol 3-O-beta-D-glucosylgalactoside + UDP (R08128, EC 2.4.1.-). Catalysed by flavonol-3-O-glucoside/galactoside glucosyltransferase: 103944146, 103944147, 103944402, 103944409.
